Organism: Bradyrhizobium manausense. Proteins placed by automatic annotation (unreviewed entries).

Sub-pathway: isocitrate from oxaloacetate
Step 1 of 2: citrate synthase (unknown stereospecificity) (EC 2.3.3.16); citrate (Si)-synthase (EC 2.3.3.1). Genes: gltA (AOQ71_32965, A0A0R3D1B2), AOQ71_15000 (A0A0R3DU59)
  oxaloacetate + acetyl-CoA + H2O = citrate + CoA + H(+) [RHEA:16845]
Step 1 of 2: citrate synthase (unknown stereospecificity) (EC 2.3.3.16); citrate (Si)-synthase (EC 2.3.3.1); 2-methylcitrate synthase (EC 2.3.3.5). Genes: AOQ71_02730 (A0A0R3E4M2)
  oxaloacetate + acetyl-CoA + H2O = citrate + CoA + H(+) [RHEA:16845]
  propanoyl-CoA + oxaloacetate + H2O = (2S,3S)-2-methylcitrate + CoA + H(+) [RHEA:23780]
Step 2 of 2: aconitate hydratase (EC 4.2.1.3); 2-methylisocitrate dehydratase (EC 4.2.1.99). Genes: AOQ71_01110 (A0A0R3E688)
  citrate = D-threo-isocitrate [RHEA:10336]
  (2S,3R)-3-hydroxybutane-1,2,3-tricarboxylate = 2-methyl-cis-aconitate + H2O [RHEA:17941]

Sub-pathway: succinate from succinyl-CoA (ligase route)
Step 1 of 1: succinate--CoA ligase (ADP-forming) (EC 6.2.1.5); succinate--CoA ligase (GDP-forming) (EC 6.2.1.4). Genes: sucD (AOQ71_01175, A0A0R3E687)
  succinate + ATP + CoA = succinyl-CoA + ADP + phosphate [RHEA:17661]
  GTP + succinate + CoA = succinyl-CoA + GDP + phosphate [RHEA:22120]
Step 1 of 1: succinate--CoA ligase (ADP-forming) (EC 6.2.1.5); succinate--CoA ligase (GDP-forming) (EC 6.2.1.4); malate--CoA ligase (EC 6.2.1.9). Genes: sucC (AOQ71_01165, A0A0R3E668)
  succinate + ATP + CoA = succinyl-CoA + ADP + phosphate [RHEA:17661]
  GTP + succinate + CoA = succinyl-CoA + GDP + phosphate [RHEA:22120]
  (S)-malate + ATP + CoA = (S)-malyl-CoA + ADP + phosphate [RHEA:26193]

Sub-pathway: fumarate from succinate (eukaryal route)
Step 1 of 1: succinate dehydrogenase (EC 1.3.5.1). Genes: AOQ71_24875 (A0A0R3DJQ2)
  a quinone + succinate = fumarate + a quinol [RHEA:40523]

Sub-pathway: (S)-malate from fumarate
Step 1 of 1: fumarate hydratase (EC 4.2.1.2). Genes: fumC (AOQ71_13885, A0A0R3DVF3)
  (S)-malate = fumarate + H2O [RHEA:12460]

Not placed at a step:
Other members. Genes: AOQ71_24885 (A0A0R3DA62), AOQ71_15005 (A0A0R3DU35)

Pathway: tricarboxylic acid cycle (carbohydrate metabolism) in Bradyrhizobium manausense.
